A KEGG organism pathway
Organism: Rhincodon typus (whale shark) (Eukaryotes > Animals > other Vertebrates > Cartilaginous fishes)
The steps and any description are KEGG's general ones. This genome's genes are matched to them by orthology.

Interactions and regulation (reference wiring, genes placed by orthology):
  calm2b/109912684 [CALM]/109919921 [CALM] binds myo3b.
  myo3b binds 109911251 [ACTB_G1] group (109911251 [ACTB_G1], 109911698 [ACTB_G1], 109915807 [ACTB_G1], 109915836 [ACTB_G1], 109920530 [ACTB_G1], 109925462 [ACTB_G1], 109925500 [ACTB_G1]).
  gng13b/109914422 [GNAQ]/109936707 [GNAQ] activates 109913252 [PLCB]/109930283 [PLCB]/109936216 [PLCB].
  109913252 [PLCB]/109930283 [PLCB]/109936216 [PLCB] activates Diacylglycerol and D-myo-Inositol 1,4,5-trisphosphate.
  D-myo-Inositol 1,4,5-trisphosphate activates itpr1b.
  Arachidonate activates 109912753 [TRPC4].
  Calcium cation binds calm2b/109912684 [CALM]/109919921 [CALM].
  Calcium cation acts indirectly on 109912753 [TRPC4].

Genes:
  grk3 (109914938): beta-adrenergic receptor kinase 2 [K00910; EC 2.7.11.15]
  calm2b (109911975): calmodulin 2b, (phosphorylase kinase, delta) [K02183]
  109912684: calmodulin-like protein 4 [K02183]
  109919921: calmodulin-1-like [K02183]
  109912036: calcium/calmodulin-dependent protein kinase type II subunit beta-like [K04515; EC 2.7.11.17]
  109916368: calcium/calmodulin-dependent protein kinase type II subunit alpha-like [K04515; EC 2.7.11.17]
  109922295: calcium/calmodulin-dependent protein kinase type II subunit delta isoform X1 [K04515; EC 2.7.11.17]
  gng13b (109929814): guanine nucleotide-binding protein G(I)/G(S)/G(O) subunit gamma-13 [K04547]
  109914422: guanine nucleotide-binding protein G(q) subunit alpha isoform X1 [K04634]
  109936707: guanine nucleotide-binding protein G(q) subunit alpha isoform X1 [K04634]
  itpr1b (109914380): inositol 1,4,5-trisphosphate receptor type 1 isoform X1 [K04958]
  109912753: transient receptor potential cation channel subfamily C member 4 [K04967]
  109911251: actin-3 isoform X1 [K05692]
  109911698: actin, cytoplasmic type 5 [K05692]
  109915807: actin, cytoplasmic type 5-like [K05692]
  109915836: actin-3-like isoform X1 [K05692]
  109920530: actin, cytoplasmic 1 [K05692]
  109925462: actin, non-muscle 6.2 [K05692]
  109925500: actin-3-like [K05692]
  109913252: 1-phosphatidylinositol 4,5-bisphosphate phosphodiesterase beta-2 [K05858; EC 3.1.4.11]
  109930283: 1-phosphatidylinositol 4,5-bisphosphate phosphodiesterase beta-1-like [K05858; EC 3.1.4.11]
  109936216: 1-phosphatidylinositol 4,5-bisphosphate phosphodiesterase beta-4-like isoform X1 [K05858; EC 3.1.4.11]
  myo3b (109922507): myosin III [K08834; EC 2.7.11.1]
  daglb (109913494): diacylglycerol lipase-beta isoform X1 [K13806; EC 3.1.1.116]
  125485270: diacylglycerol lipase-alpha-like [K13806; EC 3.1.1.116]
  ppef1 (109918704): serine/threonine-protein phosphatase with EF-hands 1 [K13807; EC 3.1.3.16]
  109920324: serine/threonine-protein phosphatase with EF-hands 2-like [K13807; EC 3.1.3.16]

This pathway is Phototransduction - fly - Rhincodon typus (whale shark).
KEGG pathway rtp04745
Class: Organismal Systems > Sensory system
